A KEGG organism pathway
Organism: Prevotella heparinolytica (Prokaryotes > Bacteria > Bacteroidota > Bacteroides)
The steps and any description are KEGG's general ones. This genome's genes are matched to them by orthology.

Reactions:
- L-Tyrosine <=> 3-(4-Hydroxyphenyl)pyruvate. L-Tyrosine + 2-Oxoglutarate <=> 3-(4-Hydroxyphenyl)pyruvate + L-Glutamate (R00734, EC 2.6.1.1, 2.6.1.9). Catalysed by aspartate aminotransferase: C3V43_01440, C3V43_14640; histidinol-phosphate aminotransferase: hisC (C3V43_05160).

The pathway described above: Novobiocin biosynthesis - Prevotella heparinolytica
KEGG pathway bhf00401
Class: Metabolism > Biosynthesis of other secondary metabolites
